Gut microbiome atlas model msp_0371: Reactions with no subsystem (part 2 of 3)
Organism: unclassified Roseburia (metagenomic species pangenome msp_0371)
495 reactions.

160. S-Adenosyl-L-methionine:uroporphyrin-III C-methyltransferase, EC 2.1.1.107
   2 S-Adenosyl-L-methionine + 2 H+ + Uroporphyrin III ⇌ 2 S-Adenosyl-homocysteine + Sirohydrochlorin  (cytosol)

161. S-adenosyl-L-methionine:cobalt-factor-II C20-methyltransferase, EC 2.1.1.151
   S-Adenosyl-L-methionine + Cobalt-precorrin 2 ⇌ S-Adenosyl-homocysteine + H+ + Cobalt-precorrin 3  (cytosol)

162. uroporphyrinogen methyltransferase, EC 2.1.1.107
   2 S-Adenosyl-L-methionine + UroporphyrinogenIII ⇌ 2 S-Adenosyl-homocysteine + 4 H+ + Sirohydrochlorin  (cytosol)

163. sirohydrochlorin ferrochelatase
   Fe2+ + Sirohydrochlorin ⇌ 2 H+ + Siroheme  (cytosol)

164. Phosphatidylserine decarboxylase (n-C16:1), EC 4.1.1.65
   2 H+ + phosphatidylserine dihexadec-9-enoyl ⇌ CO2 + phosphatidylethanolamine dihexadec-9enoyl  (cytosol)

165. 2-acyl-glycerophospho-glycerol acyltransferase (n-C16:1), EC 2.3.1.40
   ATP + H+ + hexadecenoate + 2-Acyl-sn-glycero-3-phosphoglycerol hexadec-9-enoyl → PPi + AMP + Phosphatidylglycerol dihexadec-9-enoyl  (cytosol)

166. cyclopropane fatty acid synthase (Phosphatidylglycerol, n-C16:0), EC 2.1.1.79
   2 S-Adenosyl-L-methionine + Phosphatidylglycerol dihexadec-9-enoyl → 2 S-Adenosyl-homocysteine + 2 H+ + cyclopropane phosphatidylglycerol dihexadec-9,10-cyclo-anoyl  (cytosol)

167. fatty-acid-CoA ligase (hexadecenoate transport via vectoral Co-A coupling), EC 6.2.1.3
   ATP + CoA + H+ + hexadecenoate → PPi + AMP + Hexadecenoyl-CoA  (cytosol)

168. 2-acyl-glycerophospho-ethanolamine acyltransferase (n-C16:0), EC 2.3.1.40
   ATP + H+ + Palmitate + 2-Acyl-sn-glycero-3-phosphoethanolamine (n-C16:0) → PPi + AMP + phosphatidylethanolamine dihexadecanoyl  (cytosol)

169. Phosphatidylserine decarboxylase (n-C16:0), EC 4.1.1.65
   2 H+ + phosphatidylserine dihexadecanoyl ⇌ CO2 + phosphatidylethanolamine dihexadecanoyl  (cytosol)

170. 2-acyl-glycerophospho-glycerol acyltransferase (n-C16:0), EC 2.3.1.40
   ATP + H+ + Palmitate + 2-Acyl-sn-glycero-3-phosphoglycerol hexadecanoyl → PPi + AMP + Phosphatidylglycerol dihexadecanoyl  (cytosol)

171. 2-acyl-glycerophospho-ethanolamine acyltransferase (n-C18:1), EC 2.3.1.40
   ATP + H+ + octadecenoate + 2-Acyl-sn-glycero-3-phosphoethanolamine octadec-11-enoyl → PPi + AMP + phosphatidylethanolamine dioctadec-11-enoyl  (cytosol)

172. cyclopropane fatty acid synthase (Phosphatidylethanolamine, n-C18:0), EC 2.1.1.79
   2 S-Adenosyl-L-methionine + phosphatidylethanolamine dioctadec-11-enoyl → 2 S-Adenosyl-homocysteine + 3 H+ + cyclopropane phosphatidylethanolamine dioctadec-11,12-cyclo-anoyl  (cytosol)

173. Phosphatidylserine decarboxylase (n-C18:1), EC 4.1.1.65
   2 H+ + phosphatidylserine dioctadec-11-enoyl ⇌ CO2 + phosphatidylethanolamine dioctadec-11-enoyl  (cytosol)

174. 2-acyl-glycerophospho-glycerol acyltransferase (n-C18:1), EC 2.3.1.40
   ATP + H+ + octadecenoate + 2-Acyl-sn-glycero-3-phosphoglycerol octadec-11-enoyl → PPi + AMP + Phosphatidylglycerol dioctadec-11-enoyl  (cytosol)

175. cyclopropane fatty acid synthase (Phosphatidylglycerol, n-C18:0), EC 2.1.1.79
   2 S-Adenosyl-L-methionine + Phosphatidylglycerol dioctadec-11-enoyl → 2 S-Adenosyl-homocysteine + 2 H+ + cyclopropane phosphatidylglycerol dioctadec-11,12-cyclo-anoyl  (cytosol)

176. fatty-acid-CoA ligase (octadecenoate transport via vectoral Co-A coupling), EC 6.2.1.3
   ATP + CoA + H+ + octadecenoate → PPi + AMP + Octadecenoyl-CoA  (cytosol)

177. Lysophospholipase L1 (2-acylglycerophosphotidate, n-C14:1) (periplasm), EC 3.1.1.5
   H2O + 1-tetradec-7-enoyl-sn-glycerol 3-phosphate → H+ + Glycerol-3-phosphate + tetradecenoate  (cytosol)

178. 2-acyl-glycerophospho-ethanolamine acyltransferase (n-C14:1), EC 2.3.1.40
   ATP + H+ + tetradecenoate + 2-Acyl-sn-glycero-3-phosphoethanolamine tetradec-7-enoyl → PPi + AMP + phosphatidylethanolamine ditetradec-7-enoyl  (cytosol)

179. Phosphatidylserine decarboxylase (n-C14:1), EC 4.1.1.65
   2 H+ + phosphatidylserine ditetradec-7-enoyl ⇌ CO2 + phosphatidylethanolamine ditetradec-7-enoyl  (cytosol)

180. 2-acyl-glycerophospho-glycerol acyltransferase (n-C14:1), EC 2.3.1.40
   ATP + H+ + tetradecenoate + 2-Acyl-sn-glycero-3-phosphoglycerol tetradec-7-enoyl → PPi + AMP + Phosphatidylglycerol ditetradec-7-enoyl  (cytosol)

181. fatty-acid-CoA ligase (tetradecenoate transport via vectoral Co-A coupling), EC 6.2.1.3
   ATP + CoA + H+ + tetradecenoate → PPi + AMP + Tetradecenoyl-CoA  (cytosol)

182. fatty-acyl-ACP hydrolase, EC 3.1.2.14
   H2O + Octadecenoyl-ACP → H+ + ACP + octadecenoate  (cytosol)

183. fatty-acyl-ACP hydrolase, EC 3.1.2.14
   H2O + Hexadecenoyl-ACP → H+ + ACP + hexadecenoate  (cytosol)

184. fatty-acyl-ACP hydrolase, EC 3.1.2.14
   H2O + Tetradecenoyl-ACP → H+ + ACP + tetradecenoate  (cytosol)

185. Lysophospholipase L1 (2-acylglycerophosphotidate, n-C14:0) (periplasm), EC 3.1.1.5
   H2O + 1-tetradecanoyl-sn-glycerol 3-phosphate → H+ + Glycerol-3-phosphate + Myristic acid  (cytosol)

186. 2-acyl-glycerophospho-ethanolamine acyltransferase (n-C14:0), EC 2.3.1.40
   ATP + H+ + Myristic acid + 2-Acyl-sn-glycero-3-phosphoethanolamine tetradecanoyl → PPi + AMP + phosphatidylethanolamine ditetradecanoyl  (cytosol)

187. Phosphatidylserine decarboxylase (n-C14:0), EC 4.1.1.65
   2 H+ + phosphatidylserine ditetradecanoyl ⇌ CO2 + phosphatidylethanolamine ditetradecanoyl  (cytosol)

188. 2-acyl-glycerophospho-glycerol acyltransferase (n-C14:0), EC 2.3.1.40
   ATP + H+ + Myristic acid + 2-Acyl-sn-glycero-3-phosphoglycerol tetradecanoyl → PPi + AMP + Phosphatidylglycerol ditetradecanoyl  (cytosol)

189. myristoyl-1-acylglycerol-3-phosphate O-acyltransferase, EC 2.3.1.51
   Myristoyl-CoA + 1-tetradecanoyl-sn-glycerol 3-phosphate → CoA + 1,2-ditetradecanoyl-sn-glycerol 3-phosphate  (cytosol)

190. Lysophospholipase L1 (2-acylglycerophosphotidate, n-C12:0) (periplasm), EC 3.1.1.5
   H2O + 1-dodecanoyl-sn-glycerol 3-phosphate → H+ + Glycerol-3-phosphate + ddca  (cytosol)

191. 2-acyl-glycerophospho-ethanolamine acyltransferase (n-C12:0), EC 2.3.1.40
   ATP + H+ + ddca + 2-Acyl-sn-glycero-3-phosphoethanolamine dodecanoyl → PPi + AMP + phosphatidylethanolamine didodecanoyl  (cytosol)

192. Phosphatidylserine decarboxylase (n-C12:0), EC 4.1.1.65
   2 H+ + phosphatidylserine didodecanoyl ⇌ CO2 + phosphatidylethanolamine didodecanoyl  (cytosol)

193. 2-acyl-glycerophospho-glycerol acyltransferase (n-C12:0), EC 2.3.1.40
   ATP + H+ + ddca + 2-Acyl-sn-glycero-3-phosphoglycerol dodecanoyl → PPi + AMP + Phosphatidylglycerol didodecanoyl  (cytosol)

194. fatty-acid-CoA ligase (dodecanoate transport via vectoral Co-A coupling), EC 6.2.1.3
   ATP + CoA + H+ + ddca → PPi + AMP + Lauroyl-CoA  (cytosol)

195. Glycerone phosphate phosphohydrolase (alkaline optimum), EC 3.1.3.1
   H2O + Glycerone-phosphate → Phosphate + H+ + Glycerone  (cytosol)

196. Dethiobiotin:sulfur sulfurtransferase, EC 2.8.1.6
   2 S + Dethiobiotin → BIOT + H2S  (cytosol)

197. Biotin:apo-[acetyl-CoA:carbondioxide ligase (ADP-forming)] ligase, EC 6.3.4.15
   ATP + H+ + BIOT + Apo-[acetyl-CoA carboxylase] → PPi + AMP + Holo-[acetyl-CoA carboxylase]  (cytosol)

198. sn-Glycero-3-phospho-1-inositol glycerophosphohydrolase, EC 3.1.4.44, 3.1.4.46
   H2O + sn-glycero-3-Phospho-1-inositol → Glycerol-3-phosphate + L-Inositol  (cytosol)

199. 5-Methyltetrahyfrofolate:(acceptor) oxidoreductase, EC 1.5.1.20, 1.7.99.5
   5-10-Methylenetetrahydrofolate + FADH2 ⇌ FAD + 5-Methyltetrahydrofolate  (cytosol)

200. Phenol sulfate sulfohydrolase, EC 3.1.6.1
   H2O + Arylsulfate → Sulfate + H+ + Phenol  (cytosol)

201. S-(5-deoxy-D-ribos-5-yl)-L-homocysteine homocysteine-lyase, EC 4.4.1.21
   H2O + S-Ribosylhomocysteine → D-Ribose + Homocysteine  (cytosol)

202. N-D-ribosylpurine ribohydrolase, EC 3.2.2.1
   H2O + Nebularine ⇌ D-Ribose + Purine  (cytosol)

203. Purine nucleoside:orthophosphate ribosyltransferase, EC 2.4.2.1
   Phosphate + H+ + Nebularine ⇌ Purine + Ribose 1-phosphate  (cytosol)

204. citrate hydro-lyase, EC 4.2.1.3
   Citrate ⇌ Isocitrate  (cytosol)

205. Cellobiose 2-epimerase, EC 5.1.3.11
   CELB ⇌ D-Glucosyl-D-mannose  (cytosol)

206. Lactose 6-phosphate galactohydrolase, EC 3.2.1.23
   H2O + Lactose-6-phosphate → Phosphate + H+ + LACT  (cytosol)

207. Lactose galactohydrolase, EC 3.2.1.108, 3.2.1.23
   H2O + LACT → D-Glucose + Galactose  (cytosol)

208. Amylomaltase (maltohexaose), EC 2.4.1.25
   Maltose + Maltohexaose ⇌ D-Glucose + Maltoheptaose  (cytosol)

209. Glucokinase, EC 2.7.1.2
   ATP + D-Glucose → ADP + beta-D-Glucose 6-phosphate  (cytosol)

210. beta-glucosidase (methyl-alpha-D-glucoside), EC 3.2.1.21
   H2O + alpha-Methyl-D-glucoside ⇌ D-Glucose + Methanol  (cytosol)

211. beta-glucosidase, EC 3.2.1.21
   H2O + beta-Methylglucoside ⇌ D-Glucose + Methanol  (cytosol)

212. Protein-L-glutamate-O4-methyl-ester acylhydrolase, EC 3.1.1.61
   H2O + Protein glutamate methyl ester ⇌ H+ + Methanol + Protein glutamate  (cytosol)

213. S-Adenosyl-L-methionine:protein-L-glutamate O-methyltransferase, EC 2.1.1.80
   S-Adenosyl-L-methionine + Protein glutamate → S-Adenosyl-homocysteine + Protein glutamate methyl ester  (cytosol)

214. aldose-1-epimerase, EC 5.1.3.3
   beta D-Galactose ⇌ Galactose  (cytosol)

215. Isomaltose 6-alpha-D-glucanohydrolase, EC 3.2.1.10
   H2O + Brachiose → 2 D-Glucose  (cytosol)

216. N-Acyl-O-acetylneuraminate O-acetylesterase, EC 3.1.1.53
   H2O + N-Acetyl-O-acetylneuraminate → Acetate + H+ + Neu5Ac  (cytosol)

217. Pyrimidine-5'-nucleotide phosphoribo(deoxyribo)hydrolase, EC 3.2.2.10
   H2O + Pyrimidine 5'-nucleotide → 3 H+ + ribose-5-phosphate + Pyrimidine  (cytosol)

218. ATP:streptomycin 3''-adenylyltransferase, EC 2.7.7.47
   ATP + Streptomycin → PPi + 3''-Adenylylstreptomycin  (cytosol)

219. NTP phosphohydrolase, EC 3.6.1.15
   H2O + NTP → Phosphate + H+ + NDP  (cytosol)

220. Shikimate:NADP+ 5-oxidoreductase, EC 1.1.1.25
   NADPH + H+ + 5-Dehydroshikimate → NADP + Shikimate  (cytosol)

221. O-Succinyl-L-homoserine succinate-lyase (adding cysteine), EC 2.5.1.48, 4.2.99.9
   Succinate + Cystathionine ⇌ L-Cysteine + O-Succinyl-L-homoserine  (cytosol)

222. 2-Acyl-sn-glycero-3-phosphocholine acylhydrolase, EC 3.1.1.5
   H2O + 3-Lysolecithin → Carboxylic acid + H+ + Glycerophosphocholine  (cytosol)

223. (R)-10-Hydroxystearate 10-hydro-lyase, EC 4.2.1.53
   H2O + Oleate → (R)-10-Hydroxystearate  (cytosol)

224. D-O-Phosphoserine phosphohydrolase, EC 3.1.3.3
   H2O + D-O-Phosphoserine → Phosphate + H+ + D-Serine  (cytosol)

225. dTDPglucose 4-epimerase, EC 5.1.3.2
   dTDPglucose ⇌ dTDP-galactose  (cytosol)

226. 2-Acetolactate methylmutase, EC 5.4.99.3, 1.1.1.86
   2-Oxo-3-hydroxyisovalerate → ALCTT  (cytosol)

227. 3'-Ribonucleotide phosphohydrolase, EC 3.1.3.6
   H2O + 3'-Ribonucleotide → Phosphate + H+ + Ribonucleoside  (cytosol)

228. (2R,3S)-2,3-dimethylmalate hydro-lyase (dimethylmaleate-forming), EC 4.2.1.85
   (2R,3S)-2,3-Dimethylmalate ⇌ H2O + Dimethylmaleic acid  (cytosol)

229. 1-Palmitoylglycerol-3-phosphate:NADP+ oxidoreductase, EC 1.1.1.101
   NADPH + H+ + Palmitoylglycerone phosphate → NADP + 1-Palmitoylglycerol 3-phosphate  (cytosol)

230. Nucleoside-2',3'-cyclic-phosphate 3'-nucleotidohydrolase, EC 3.1.4.16
   H2O + 2',3'-Cyclic nucleotide → Nucleoside 3'-phosphate  (cytosol)

231. Galactosylglycerol galactohydrolase, EC 3.2.1.23
   H2O + Galactosylglycerol → Glycerol + Galactose  (cytosol)

232. (S,S)-Butane-2,3-diol:NAD+ oxidoreductase, EC 1.1.1.76
   NAD + (S,S)-2,3-Butanediol ⇌ NADH + H+ + (S)-Acetoin  (cytosol)

233. Digalactosylceramide galactohydrolase, EC 3.2.1.22
   H2O + Digalactosylceramide → Galactose + Cerebroside  (cytosol)

234. N-Acetylmuramoyl-Ala amidohydrolase, EC 3.5.1.28
   H2O + N-Acetylmuramoyl-Ala ⇌ L-Alanine + N-Acetyl-D-muramoate  (cytosol)

235. g-glutamyltransferase, EC 2.3.2.2
   L-Alanine + GSH ⇌ Cys-Gly + 5-L-Glutamyl-L-alanine  (cytosol)

236. N-Acetylmuramoyl-Ala amidohydrolase, EC 3.5.1.28
   H2O + N-Acetylmuramoyl-Ala ⇌ L-Alanine + N-Acetylmuramate  (cytosol)

237. Trihexosylceramide N-acetylhexosaminohydrolase, EC 3.2.1.52
   H2O + Globoside → N-Acetyl-D-chondrosamine + Trihexosylceramide  (cytosol)

238. 3-Phospho-D-erythronate hydro-lyase, EC 4.2.1.11
   3-Phospho-D-erythronate ⇌ H2O + Phosphoenol-4-deoxy-3-tetrulosonate  (cytosol)

239. (S)-4-Amino-5-oxopentanoate:NADP+ 5-oxidoreductase, EC 1.2.1.41
   NADP + Phosphate + L-Glutamate1-semialdehyde ⇌ NADPH + L-Glutamyl 1-phosphate  (cytosol)

240. 1-(1-Alkenyl)-sn-glycero-3-phosphocholine acylhydrolase, EC 3.1.1.5
   H2O + 1-Alkenylglycerophosphocholine → H+ + Glycerophosphocholine + Alkenate  (cytosol)

241. UDPgalactose:beta-D-galactosyl-1,4-N-acetyl-D-glucosamine, EC 2.4.1.87
   UDP-galactose + N-Acetyllactosamine ⇌ UDP + alpha-D-Galactosyl-1,3-beta-D-galactosyl-1,4-N-acetyl-D-glucosamine  (cytosol)

242. UDPgalactose:beta-D-galactosyl-beta-1,4-N-acetyl-D-glucosaminyl-, EC 2.4.1.87
   UDP-galactose + beta-D-Galactosyl-beta-1,4-N-acetyl-D-glucosaminylglycopeptide ⇌ UDP + alpha-D-Galactosyl-1,3-D-galactosylbeta-1,4-N-acetyglucosaminyl- glycopeptide  (cytosol)

243. ATP:L-methione S-adenosyltransferase, EC 2.5.1.6
   H2O + ATP + Selenomethionine ⇌ Phosphate + PPi + Se-Adenosylselenomethionine  (cytosol)

244. dTDP-6-deoxy-L-mannose:NADP+ 4-oxidoreductase, EC 1.1.1.133
   NADPH + H+ + GDP-4-oxo-L-rhamnose → NADP + GDP-L-rhamnose  (cytosol)

245. rxn03282, EC 1.1.1.1
   NAD + 5beta-Cholestane-3alpha,7alpha,26-triol ⇌ NADH + H+ + 3alpha,7alpha-Dihydroxy-5beta-cholestan-26-al  (cytosol)

246. Se-Adenosylselenohomocysteine hydrolase, EC 3.3.1.1
   H2O + Se-Adenosylselenohomocysteine ⇌ Adenosine + Selenohomocysteine  (cytosol)

247. Bilirubin beta-diglucuronide glucuronosohydrolase, EC 3.2.1.31
   2 H2O + 4 H+ + Bilirubin-bisglucuronoside → 2 Glucuronate + D-Urobilinogen  (cytosol)

248. Bilirubin beta-diglucuronide glucuronosohydrolase, EC 1.-.-.-, 3.2.1.31
   2 H2O + 6 H+ + Bilirubin-bisglucuronoside + Donor ⇌ 2 Glucuronate + D-Urobilinogen + Oxidized donor  (cytosol)

249. Undecaprenyl-diphospho-N-acetylmuramoyl-(N-acetylglucosamine)-, EC 6.3.1.2
   ATP + NH3 + Undecaprenyl-diphospho-N-acetylmuramoyl--N-acetylglucosamine-L-ala-D-glu-meso-2-6-diaminopimeloyl-D-ala-D-ala → ADP + Phosphate + H+ + Undecaprenyl-diphospho-N-acetylmuramoyl-(N-acetylglucosamine)-L-alanyl-D-glutaminyl-meso-2,6-diaminopimeloyl-D-alanyl-D-alanine  (cytosol)

250. Gal-beta1->3GalNAc-beta1->4Gal-beta1->4Glc-beta1->1'Cer, EC 3.2.1.23
   H2O + GA1 → Galactose + GA2  (cytosol)

251. beta-D-Galactosyl-1,4-beta-D-glucosylceramide, EC 3.2.1.52
   H2O + GA2 → N-Acetyl-D-chondrosamine + LacCer  (cytosol)

252. Acylneuraminyl hydrolase, EC 3.2.1.18
   H2O + GQ1 → Neu5Ac + GT1b  (cytosol)

253. rxn03467, EC 3.2.1.18
   H2O + GT1b → Neu5Ac + GD1b  (cytosol)

254. Mercaptoethanol:cyanide sulfurtransferase, EC 2.8.1.2
   HCN + Thioglycol ⇌ H+ + Ethanol + Thiocyanate  (cytosol)

255. rxn03548, EC 1.1.1.1
   trans-3-Chloro-2-propene-1-ol → 2 H+ + 3-Chloroallyl aldehyde  (cytosol)

256. rxn03549, EC 1.1.1.1
   cis-3-Chloro-2-propene-1-ol → 2 H+ + 3-Chloroallyl aldehyde  (cytosol)

257. beta-D-Galactopyranosyl-(13)-N-acetyl-D-hexosamine:phosphate, EC 2.4.1.211
   Phosphate + H+ + Lacto-N-biose ⇌ N-Acetyl-D-glucosamine + D-Galactose 1-phosphate  (cytosol)

258. D-galactose 1-phosphatase, EC 3.1.3.10
   H2O + D-Galactose 1-phosphate → Phosphate + H+ + Galactose  (cytosol)

259. trans-hexaprenyltranstransferase, EC 2.5.1.30
   Isopentenyldiphosphate + all-trans-Hexaprenyl diphosphate → PPi + all-trans-Heptaprenyl diphosphate  (cytosol)

260. rxn04866, EC 1.1.1.271
   NADPH + H+ + GDP-4-keto-6-L-deoxygalactose → NADP + GDP-L-fucose  (cytosol)

261. GDP-L-fucose:beta-D-galactosyl-R 2-fucosyltransferase, EC 2.4.1.69
   GDP-L-fucose + beta-D-Galactosyl-R ⇌ GDP + alpha-L-Fucosyl-1,2-beta-D-galactosyl-R  (cytosol)

262. di-trans,poly-cis-decaprenyl-diphosphate:isopentenyl-diphosphate, EC 2.5.1.31
   Isopentenyldiphosphate + all trans Decaprenyl diphosphate → PPi + Bactoprenyl diphosphate  (cytosol)

263. murein polymerizing transglycosylase 2 (three linked units)
   Undecaprenyl-diphospho-N-acetylmuramoyl--N-acetylglucosamine-L-ala-D-glu-meso-2-6-diaminopimeloyl-D-ala-D-ala + two linked disacharide pentapeptide murein units (uncrosslinked, middle of chain) ⇌ Bactoprenyl diphosphate + three linked disacharide pentapeptide murein units (uncrosslinked, middle of chain)  (cytosol)

264. murein crosslinking transpeptidase 1A:(A2pm->D-ala) (periplasm)
   three linked disacharide pentapeptide murein units (uncrosslinked, middle of chain) ⇌ 2 D-Alanine + three disacharide linked murein units (pentapeptide crosslinked tetrapeptide (A2pm->D-ala) tetrapeptide corsslinked tetrapeptide (A2pm->D-ala)) (middle of chain)  (cytosol)

265. murein D,D-carboxypeptidase (murein5px4p) (periplasm), EC 3.4.16.4
   H2O + two disacharide linked murein units, pentapeptide crosslinked tetrapeptide (A2pm->D-ala) (middle of chain) ⇌ D-Alanine + two disacharide linked murein units, tetrapeptide corsslinked tetrapeptide (A2pm->D-ala) (middle of chain)  (cytosol)

266. murein D,D-carboxypeptidase (murein5px4px4p) (periplasm), EC 3.4.16.4
   H2O + three disacharide linked murein units (pentapeptide crosslinked tetrapeptide (A2pm->D-ala) tetrapeptide corsslinked tetrapeptide (A2pm->D-ala)) (middle of chain) ⇌ D-Alanine + three disacharide linked murein units (tetrapeptide crosslinked tetrapeptide (A2pm->D-ala) & tetrapeptide corsslinked tetrapeptide (A2pm->D-ala)) (middle of chain)  (cytosol)

267. murein D,D-carboxypeptidase (murein5p5p) (periplasm), EC 3.4.16.4
   H2O + two linked disacharide pentapeptide murein units (uncrosslinked, middle of chain) ⇌ D-Alanine + two linked disacharide pentapeptide and tetrapeptide murein units (uncrosslinked, middle of chain)  (cytosol)

268. murein D,D-carboxypeptidase (murein5p4p) (periplasm), EC 3.4.16.4
   H2O + two linked disacharide pentapeptide and tetrapeptide murein units (uncrosslinked, middle of chain) ⇌ D-Alanine + two linked disacharide tetrapeptide murein units (uncrosslinked, middle of chain)  (cytosol)

269. murein D,D-carboxypeptidase (murein5p3p) (periplasm), EC 3.4.16.4
   H2O + two linked disacharide pentapeptide and tripeptide murein units (uncrosslinked, middle of chain) ⇌ D-Alanine + two linked disacharide tetrapeptide and tripeptide murein units (uncrosslinked, middle of chain)  (cytosol)

270. murein L,D-carboxypeptidase (murein4p4p) (periplasm), EC 3.4.17.13
   H2O + two linked disacharide tetrapeptide murein units (uncrosslinked, middle of chain) ⇌ D-Alanine + two linked disacharide tetrapeptide and tripeptide murein units (uncrosslinked, middle of chain)  (cytosol)

271. murein L,D-carboxypeptidase (murein4p3p) (periplasm), EC 3.4.17.13
   H2O + two linked disacharide tetrapeptide and tripeptide murein units (uncrosslinked, middle of chain) ⇌ D-Alanine + two linked disacharide tripeptide murein units (uncrosslinked, middle of chain)  (cytosol)

272. murein D,D-endopeptidase (murein5px4p) (periplasm)
   H2O + two disacharide linked murein units, pentapeptide crosslinked tetrapeptide (A2pm->D-ala) (middle of chain) ⇌ two linked disacharide pentapeptide and tetrapeptide murein units (uncrosslinked, middle of chain)  (cytosol)

273. 5'-ribonucleotide phosphohydrolase, EC 3.1.3.5
   H2O + 5'-Ribonucleotide → Phosphate + H+ + Ribonucleoside  (cytosol)

274. FACOAL140(ISO), EC 6.2.1.3
   ATP + CoA + H+ + fa1 → PPi + AMP + fa1coa  (cytosol)

275. FACOAL150(anteiso), EC 6.2.1.3
   ATP + CoA + H+ + fa4 → PPi + AMP + fa4coa  (cytosol)

276. FACOAL150(ISO), EC 6.2.1.3
   ATP + CoA + H+ + fa3 → PPi + AMP + fa3coa  (cytosol)

277. FACOAL160(ISO), EC 6.2.1.3
   ATP + CoA + H+ + fa6 → PPi + AMP + fa6coa  (cytosol)

278. FACOAL170(anteiso), EC 6.2.1.3
   ATP + CoA + H+ + fa12 → PPi + AMP + fa12coa  (cytosol)

279. FACOAL170(ISO), EC 6.2.1.3
   ATP + CoA + H+ + fa11 → PPi + AMP + fa11coa  (cytosol)

280. Dinucleotide nucleotidohydrolase, EC 3.6.1.9
   H2O + Dinucleotide → 2 Mononucleotide  (cytosol)

281. Acyl phosphate phosphohydrolase, EC 3.6.1.7
   H2O + Acyl phosphate → Phosphate + Carboxylic acid + 2 H+  (cytosol)

282. Secondary_alcohol:NAD+ oxidoreductase, EC 1.1.1.1
   NADH + H+ + Ketone → NAD + Secondary alcohol  (cytosol)

283. Orthophosphoric-monoester phosphohydrolase (alkaline optimum), EC 3.1.3.1, 3.1.3.2
   H2O + Phosphate monoester → Phosphate + Alcohol + H+  (cytosol)

284. Dethiobiotin:sulfur sulfurtransferase, EC 2.8.1.6
   2 S-Adenosyl-L-methionine + S + Dethiobiotin → 2 L-Methionine + BIOT + 2 5'-Deoxyadenosine  (cytosol)

285. Formate acetyltransferase-glycine, EC 1.97.1.4
   S-Adenosyl-L-methionine + Dihydroflavodoxin + [Formate C-acetyltransferase]-glycine ⇌ L-Methionine + 5'-Deoxyadenosine + Flavodoxin semiquinone + [Formate C-acetyltransferase]-glycin-2-yl radical  (cytosol)

286. L-methionine:thioredoxin-disulfide S-oxidoreductase, EC 1.8.4.11, 1.8.4.13
   H2O + L-Methionine + trdox ⇌ trdrd + L-Methionine (S)-S-oxide  (cytosol)

287. cysteine synthase (Thiosulfate), EC 4.2.99.8, 2.5.1.47, 2.5.1.49
   H2S2O3 + O-Acetyl-L-serine + trdrd → Acetate + Sulfite + L-Cysteine + trdox  (cytosol)

288. peptide-L-methionine:thioredoxin-disulfide S-oxidoreductase, EC 1.8.4.11
   H2O + trdox + Peptide-L-methionine ⇌ trdrd + Peptide-L-methionine (S)-S-oxide  (cytosol)

289. 2'-Deoxyribonucleoside triphosphate:oxydized-thioredoxin, EC 1.17.4.2
   Ribonucleoside triphosphate + trdrd → H2O + 2'-Deoxyribonucleoside triphosphate + trdox  (cytosol)

290. peptide-methionine:thioredoxin-disulfide S-oxidoreductase, EC 1.8.4.12
   H2O + trdox + Peptide-L-methionine ⇌ trdrd + Peptide-L-methionine (R)-S-oxide  (cytosol)

291. L-methionine:thioredoxin-disulfide S-oxidoreductase [L-methionine, EC 1.8.4.14
   H2O + L-Methionine + trdox ⇌ trdrd + L-Methionine (R)-S-oxide  (cytosol)

292. L-Histidinal:NAD+ oxidoreductase, EC 1.1.1.23
   2 NADH + H+ + L-Histidine → H2O + 2 NAD + L-Histidinal  (cytosol)

293. 2-Lysophosphatidylcholine acylhydrolase, EC 3.1.1.5
   2 H2O + Lecithin → 2 Carboxylic acid + 2 H+ + Glycerophosphocholine  (cytosol)

294. (S)-2-Hydroxy-acid:oxygen 2-oxidoreductase, EC 1.1.3.15
   O2 + (S)-2-Hydroxyacid → H2O2 + 2-Oxo acid  (cytosol)

295. rxn05778, EC 1.4.1.1, 1.4.1.2, 1.4.1.3, 1.4.1.4, 1.4.1.5, 1.4.1.7, 1.4.1.8, 1.4.1.9, 1.4.1.10, 1.4.1.12, 1.4.1.15, 1.4.1.19, 1.4.1.20
   NADH + NH3 + 2-Oxo acid → H2O + NAD + alpha-Amino acid  (cytosol)

296. rxn05779, EC 1.4.1.1, 1.4.1.2, 1.4.1.3, 1.4.1.4, 1.4.1.5, 1.4.1.7, 1.4.1.8, 1.4.1.9, 1.4.1.10, 1.4.1.12, 1.4.1.15, 1.4.1.19, 1.4.1.20
   NADPH + NH3 + 2-Oxo acid → H2O + NADP + alpha-Amino acid  (cytosol)

297. triacylglycerol acylhydrolase, EC 3.1.1.3, 3.1.1.34, 3.1.1.79
   H2O + Triglyceride → Carboxylic acid + H+ + 1,2-Diacyl-sn-glycerol  (cytosol)

298. 1,2-Diacyl-sn-glycerol acylhydrolase, EC 3.1.1.3
   H2O + 1,2-Diacyl-sn-glycerol → Carboxylic acid + H+ + 2-Glyceride  (cytosol)

299. acyl-[acyl-carrier-protein]:NAD+ oxidoreductase, EC 1.3.1.9
   NADH + H+ + trans-2,3-Dehydroacyl-[acyl-carrier protein] → NAD + Acyl-[acyl-carrier protein]  (cytosol)

300. NADH:ubiquinone oxidoreductase, EC 1.6.5.3
   NADH + H+ + Q → NAD + QH2  (cytosol)

301. Protein glutamine amidohydrolase, EC 3.5.1.44
   H2O + Protein glutamine → NH3 + Protein glutamate  (cytosol)

302. UDPgalactose:beta-D-galactosyl-1,4-N-acetyl-D-glucosaminide, EC 2.4.1.87
   UDP-galactose + beta-D-Galactosyl-1,4-N-acetyl-D-glucosaminyl-R ⇌ UDP + alpha-D-Galactosyl-1,3-beta-D-galactosyl-1,4-N-acetyl-D- glucosaminyl-R  (cytosol)

303. rxn06285, EC 2.1.1.72
   S-Adenosyl-L-methionine + DNA adenine → S-Adenosyl-homocysteine + H+ + DNA 6-methylaminopurine  (cytosol)

304. tRNA-uridine uracilmutase, EC 5.4.99.12
   tRNA uridine → tRNA pseudouridine  (cytosol)

305. alpha-L-fucoside fucohydrolase, EC 3.2.1.51
   H2O + alpha-L-Fucoside → Alcohol + L-Fucose  (cytosol)

306. (3R)-3-Hydroxyacyl-CoA hydro-lyase, EC 4.2.1.17
   (R)-3-Hydroxyacyl-CoA ⇌ H2O + cis-2,3-Dehydroacyl-CoA  (cytosol)

307. S-Adenosyl-L-methionine:unsaturated-phospholipid methyltransferase, EC 2.1.1.79
   S-Adenosyl-L-methionine + Phospholipid olefinic fatty acid → S-Adenosyl-homocysteine + H+ + Phospholipid cyclopropane fatty acid  (cytosol)

308. rxn06394, EC 3.2.1.18
   H2O + GM3 → Neu5Ac + LacCer  (cytosol)

309. tRNA-guanine:queuine tRNA-ribosyltransferase, EC 2.4.2.29
   Base Q + tRNA guanine → H+ + Guanine + tRNA queuine  (cytosol)

310. (S)-2-haloacid halidohydrolase, EC 3.8.1.2, 3.8.1.10
   H2O + (S)-2-Haloacid ⇌ 2 H+ + Halide + (R)-2-Hydroxyacid  (cytosol)

311. NADH:protein-disulfide oxidoreductase, EC 1.8.1.8
   NAD + Protein dithiol → NADH + H+ + Protein disulfide  (cytosol)

312. NADPH:protein-disulfide oxidoreductase, EC 1.8.1.8
   NADP + Protein dithiol ⇌ NADPH + H+ + Protein disulfide  (cytosol)

313. UDPglucose:poly(glycerol-phosphate) alpha-D-glucosyltransferase, EC 2.4.1.52
   UDP-glucose + (Glycerophosphate)n ⇌ UDP + alpha-D-Glucosylpoly(glycerol phosphate)  (cytosol)

314. S-(2-Hydroxyacyl)glutathione hydrolase, EC 3.1.2.6
   H2O + S-(2-Hydroxyacyl)glutathione → GSH + 2-Hydroxy carboxylate  (cytosol)

315. arsenate reductase, EC 1.20.4.1
   2 GSH + 2 H+ + Arsenate ⇌ H2O + Oxidized glutathione + Arsenite  (cytosol)

316. (5-Glutamyl)-peptide:amino-acid 5-glutamyltransferase, EC 2.3.2.2
   H+ + Amino acid + (5-L-Glutamyl)-peptide ⇌ Peptide + 5-L-Glutamyl amino acid  (cytosol)

317. (5-Glutamyl)-peptide:amino-acid 5-glutamyltransferase, EC 2.3.2.2
   H+ + Se-Methylselenocysteine + (5-L-Glutamyl)-peptide ⇌ 5-L-Glutamyl-Se-methylselenocysteine + Peptide  (cytosol)

318. Aminoacyl-tRNA aminoacylhydrolase, EC 3.1.1.29
   H2O + N-Substituted aminoacyl-tRNA → H+ + tRNA + N-Substituted amino acid  (cytosol)

319. Digalactosyl-diacylglycerol galactohydrolase, EC 3.2.1.22
   H2O + DGDG → Galactose + MGDG  (cytosol)

320. UDP-N-acetyl-D-glucosamine:N-acetyl-D-glucosaminyl diphosphodolichol, EC 2.4.1.141
   UDP-N-acetylglucosamine + N-Acetyl-D-glucosaminyldiphosphodolichol ⇌ UDP + Chitobiosyldiphosphodolichol  (cytosol)

321. rxn06760, EC 3.2.1.18
   H2O + GD1a → Neu5Ac + GM1  (cytosol)

322. D-Galactosyl-N-acetyl-D-galactosaminyl-(N-acetylneuraminyl)-D-, EC 3.2.1.23
   H2O + GM1 → Galactose + GM2  (cytosol)

323. rxn06752, EC 3.2.1.18
   H2O + GM2 → Neu5Ac + GA2  (cytosol)

324. Cyanoglycoside glucohydrolase, EC 3.2.1.21
   H2O + Cyanoglycoside → D-Glucose + Cyanohydrin  (cytosol)

325. rxn06889, EC 1.1.1.1
   cis-3-Chloro-2-propene-1-ol → 2 H+ + cis-3-Chloroallyl aldehyde  (cytosol)

326. Formyl-L-methionyl peptide amidohydrolase, EC 3.5.1.88
   H2O + Formyl-L-methionyl peptide ⇌ Formate + H+ + Methionyl peptide  (cytosol)

327. rubredoxin:superoxide oxidoreductase, EC 1.15.1.2
   2 H+ + O2- + Reduced rubredoxin ⇌ H2O2 + Oxidized rubredoxin  (cytosol)

328. rxn07056, EC 3.5.1.1, 3.5.1.2, 3.5.1.3, 3.5.1.4, 3.5.1.5, 3.5.1.6, 3.5.1.12, 3.5.1.19, 3.5.1.20, 3.5.1.29, 3.5.1.30, 3.5.1.35, 3.5.1.38, 3.5.1.42, 3.5.1.43, 3.5.1.44
   H2O + Amide → NH3 + Carboxylic acid  (cytosol)

329. UDP-N-acetyl-D-glucosamine:beta-D-mannosyl-glycoprotein, EC 2.4.1.144
   UDP-N-acetylglucosamine + beta-D-Mannosyl-R ⇌ UDP + 4-(N-Acetyl-beta-D-glucosaminyl)-beta-D-mannosyl-R  (cytosol)

330. n-alkanal:NAD+ 2-oxidoreductase, EC 1.3.1.74
   NAD + n-Alkanal ⇌ NADH + H+ + Alk-2-enal  (cytosol)

331. n-alkanal:NADP+ 2-oxidoreductase, EC 1.3.1.74
   NADP + n-Alkanal ⇌ NADPH + H+ + Alk-2-enal  (cytosol)

332. NADH:quinone oxidoreductase, EC 1.6.5.2
   NADH + H+ + Chinone → NAD + Quinol  (cytosol)

333. rxn07846, EC 4.6.1.-
   2 GTP ⇌ 2 PPi + cdiGMP  (cytosol)

334. cyclic bis(3->5')diguanylate 3-guanylylhydrolase, EC 3.1.4.52
   H2O + cdiGMP ⇌ 5'-Phosphoguanylyl(3'->5')guanosine  (cytosol)

335. 3-oxoacyl-[acyl-carrier-protein] reductase (n-C12:1), EC 1.1.1.100
   NADPH + H+ + 3-oxo-cis-dodec-5-enoyl-[acyl-carrier protein] → NADP + (R)-3-hydroxy-cis-dodec-5-enoyl-[acyl-carrier protein]  (cytosol)